# Vitamin B6 metabolism - Eggerthella lenta
KEGG pathway ele00750
Organism: Eggerthella lenta (Prokaryotes > Bacteria > Actinomycetota > Eggerthella)
Genes are placed on KEGG's reference pathway by orthology. The organism may not use every step.
Class: Metabolism > Metabolism of cofactors and vitamins

Reactions:
* 2-Oxo-3-hydroxy-4-phosphobutanoate <=> O-Phospho-4-hydroxy-L-threonine. O-Phospho-4-hydroxy-L-threonine + 2-Oxoglutarate <=> 2-Oxo-3-hydroxy-4-phosphobutanoate + L-Glutamate (R05085, EC 2.6.1.52). Catalysed by phosphoserine aminotransferase: Elen_1324.
* D-Ribose 5-phosphate + D-Glyceraldehyde 3-phosphate + L-Glutamine => Pyridoxal phosphate. D-Ribose 5-phosphate + D-Glyceraldehyde 3-phosphate + L-Glutamine <=> Pyridoxal phosphate + L-Glutamate + 3 H2O + Orthophosphate (R10089, EC 4.3.3.6). Catalysed by pyridoxal 5'-phosphate synthase pdxS subunit: Elen_1109; pyridoxal 5'-phosphate synthase pdxT subunit: Elen_1110.
* O-Phospho-4-hydroxy-L-threonine => 4-Hydroxy-L-threonine. O-Phospho-4-hydroxy-L-threonine + H2O <=> 4-Hydroxy-L-threonine + Orthophosphate (R05086, EC 4.2.3.1). Catalysed by threonine synthase: Elen_0567.
* Pyridoxal => Pyridoxal phosphate. ATP + Pyridoxal <=> ADP + Pyridoxal phosphate (R00174, EC 2.7.1.35). Catalysed by pyridoxine kinase: Elen_2994.
* Pyridoxine => Pyridoxine phosphate. ATP + Pyridoxine <=> ADP + Pyridoxine phosphate (R01909, EC 2.7.1.35). Catalysed by pyridoxine kinase: Elen_2994.
* Pyridoxamine => Pyridoxamine phosphate. ATP + Pyridoxamine <=> ADP + Pyridoxamine phosphate (R02493, EC 2.7.1.35). Catalysed by pyridoxine kinase: Elen_2994.

Modules complete in this genome:
* Pyridoxal phosphate biosynthesis, R5P + glyceraldehyde-3P + glutamine => pyridoxal-P (M00916)
